A KEGG organism pathway
Organism: Kitasatospora purpeofusca (Prokaryotes > Bacteria > Actinomycetota > Kitasatospora)
The steps and any description are KEGG's general ones. This genome's genes are matched to them by orthology.
Only part of this genome's gene assignments is listed here.

## Reactions
(25R)-3-Oxocholest-4-en-26-oyl-CoA <=> (25S)-3-Oxocholest-4-en-26-oyl-CoA (R13462, EC 5.1.99.4). Catalysed by alpha-methylacyl-CoA racemase: ACFCLZ_09900.

This pathway is Steroid degradation - Kitasatospora purpeofusca.
KEGG pathway kpur00984
Class: Metabolism > Xenobiotics biodegradation and metabolism
